A KEGG organism pathway
Organism: Shewanella eurypsychrophilus (Prokaryotes > Bacteria > other Gammaproteobacteria > Shewanella)
Projected from a reference pathway through KEGG orthologs, so not all of it need apply to this organism.

[Reaction sequence 1]
1. L-Aspartate => Iminoaspartate. L-Aspartate + Oxygen <=> Iminoaspartate + Hydrogen peroxide (R00481, EC 1.4.3.16). Catalysed by L-aspartate oxidase: nadB (FM038_005725). Alternatively: L-Aspartate + NAD+ <=> Iminoaspartate + NADH + H+ (R07410, EC 1.4.1.21). Catalysed by aspartate dehydrogenase: FM038_019280. Alternatively: L-Aspartate + NADP+ <=> Iminoaspartate + NADPH + H+ (R07407, EC 1.4.1.21). Catalysed by aspartate dehydrogenase: FM038_019280.
2. Iminoaspartate => Quinolinate. Quinolinate + 2 H2O + Orthophosphate <=> Iminoaspartate + Glycerone phosphate (R04292, EC 2.5.1.72). Catalysed by quinolinate synthase: nadA (FM038_012670).
3. Quinolinate => Nicotinate D-ribonucleotide. Nicotinate D-ribonucleotide + Diphosphate + CO2 <=> Quinolinate + 5-Phospho-alpha-D-ribose 1-diphosphate (R03348, EC 2.4.2.19). Catalysed by nicotinate-nucleotide pyrophosphorylase (carboxylating): nadC (FM038_001935).
4. Nicotinate D-ribonucleotide <=> Deamino-NAD+. ATP + Nicotinate D-ribonucleotide <=> Diphosphate + Deamino-NAD+ (R03005, EC 2.7.7.18). Catalysed by nicotinate-nucleotide adenylyltransferase: nadD (FM038_018975).
5. Deamino-NAD+ => NAD+. ATP + Deamino-NAD+ + Ammonia <=> AMP + Diphosphate + NAD+ (R00189, EC 6.3.1.5). Catalysed by NAD+ synthase: nadE (FM038_25570).

[Further reactions]
Succinate semialdehyde => Succinate. Succinate semialdehyde + NAD+ + H2O <=> Succinate + NADH + H+ (R00713, EC 1.2.1.16). Catalysed by succinate-semialdehyde dehydrogenase / glutarate-semialdehyde dehydrogenase: FM038_003775.
Succinate semialdehyde => Succinate. Succinate semialdehyde + NADP+ + H2O <=> Succinate + NADPH + H+ (R00714, EC 1.2.1.16, 1.2.1.79). Catalysed by succinate-semialdehyde dehydrogenase / glutarate-semialdehyde dehydrogenase: FM038_003775.
Nicotinate D-ribonucleotide => Nicotinate D-ribonucleoside. Nicotinate D-ribonucleotide + H2O <=> Nicotinate D-ribonucleoside + Orthophosphate (R03346, EC 3.1.3.5). Catalysed by 5'-nucleotidase: FM038_016195; 5'-nucleotidase: FM038_014330; 5'/3'-nucleotidase: surE (FM038_017875); 5'-nucleotidase / UDP-sugar diphosphatase: ushA (FM038_009885), ushA (FM038_009890), ushA (FM038_017580).
Nicotinate D-ribonucleoside <=> Nicotinate. Nicotinate D-ribonucleoside + Orthophosphate <=> Nicotinate + alpha-D-Ribose 1-phosphate + H+ (R02295, EC 2.4.2.1). Catalysed by purine-nucleoside phosphorylase: deoD (FM038_003690), deoD (FM038_017530), deoD (FM038_018410), deoD (FM038_018455).
Deamino-NAD+ => Nicotinate D-ribonucleotide. Deamino-NAD+ + H2O <=> AMP + Nicotinate D-ribonucleotide (R03004, EC 3.6.1.9). Catalysed by nucleoside triphosphate diphosphatase: mazG (FM038_017910).
NAD+ => Nicotinamide D-ribonucleotide. NAD+ + H2O <=> AMP + Nicotinamide D-ribonucleotide (R00103, EC 3.6.1.9). Catalysed by nucleoside triphosphate diphosphatase: mazG.
Nicotinamide D-ribonucleotide <=> NAD+. ATP + Nicotinamide D-ribonucleotide <=> Diphosphate + NAD+ (R00137, EC 2.7.7.18). Catalysed by nicotinate-nucleotide adenylyltransferase: nadD.
NAD+ => NADP+. ATP + NAD+ <=> ADP + NADP+ (R00104, EC 2.7.1.23). Catalysed by NAD+ kinase: nadK (FM038_018215).
NAD+ => Nicotinamide. NAD+ + Histone N6-acetyl-L-lysine + H2O <=> Nicotinamide + Histone-L-lysine + O-Acetyl-ADP-ribose + H+ (R10633, EC 2.3.1.286). Catalysed by NAD-dependent protein deacetylase/lipoamidase: cobB (FM038_009225).
NAD+ => Nicotinamide. NAD+ + Protein N6-acetyl-L-lysine + H2O <=> Nicotinamide + Protein lysine + O-Acetyl-ADP-ribose + H+ (R10634, EC 2.3.1.286). Catalysed by NAD-dependent protein deacetylase/lipoamidase: cobB.
NAD+ <=> NADP+. NADPH + NAD+ + H+ <=> NADP+ + NADH + H+ (R13176, EC 7.1.1.1). Catalysed by proton-translocating NAD(P)+ transhydrogenase subunit alpha: FM038_25780; proton-translocating NAD(P)+ transhydrogenase subunit beta: pntB (FM038_25775).
Nicotinamide D-ribonucleotide => Nicotinate D-ribonucleotide. Nicotinamide D-ribonucleotide + H2O <=> Nicotinate D-ribonucleotide + Ammonia (R02322, EC 3.5.1.42). Catalysed by nicotinamide-nucleotide amidase: FM038_023425.
Nicotinamide D-ribonucleotide => Nicotinamide-beta-riboside. Nicotinamide D-ribonucleotide + H2O <=> Nicotinamide-beta-riboside + Orthophosphate (R02323, EC 3.1.3.5). Catalysed by 5'-nucleotidase: FM038_016195; 5'-nucleotidase: FM038_014330; 5'/3'-nucleotidase: surE; 5'-nucleotidase / UDP-sugar diphosphatase: ushA.
Nicotinamide-beta-riboside <=> Nicotinamide. Nicotinamide-beta-riboside + Orthophosphate <=> Nicotinamide + alpha-D-Ribose 1-phosphate (R02294, EC 2.4.2.1). Catalysed by purine-nucleoside phosphorylase: deoD.

This pathway is Nicotinate and nicotinamide metabolism - Shewanella eurypsychrophilus.
KEGG pathway seur00760
Class: Metabolism > Metabolism of cofactors and vitamins

[Modules complete in this genome]
NAD biosynthesis, aspartate => quinolinate => NAD (M00115)
